Glycogen biosynthesis in Tindallia californiensis

Class: Glycan biosynthesis. Proteins placed by automatic annotation (unreviewed entries).

Member: glucose-1-phosphate adenylyltransferase (EC 2.7.7.27). Genes: glgC (SAMN05192546_104270, A0A1H3MTU9)
  alpha-D-glucose 1-phosphate + ATP + H(+) = ADP-alpha-D-glucose + diphosphate [RHEA:12120]
Member: starch synthase (EC 2.4.1.21). Genes: glgA (SAMN05192546_104272, A0A1H3MTA9)
  [(1->4)-alpha-D-glucosyl](n) + ADP-alpha-D-glucose = [(1->4)-alpha-D-glucosyl](n+1) + ADP + H(+) [RHEA:18189]
